Alanine, aspartate and glutamate metabolism - Methanosarcina sediminis Mfa9
KEGG pathway msds00250
Organism: Methanosarcina sediminis Mfa9
Projected from a reference pathway through KEGG orthologs, so not all of it need apply to this organism.
Only part of this genome's gene assignments is listed here.
Class: Metabolism > Amino acid metabolism

[Reactions]
* L-Glutamine => Ammonia + L-Glutamate. L-Glutamine + H2O <=> L-Glutamate + Ammonia (R00256, EC 6.3.5.5). Catalysed by carbamoyl-phosphate synthase large subunit: carB (ACSAZK_17935); carbamoyl-phosphate synthase small subunit: carA (ACSAZK_17940).
* L-Glutamine => Carbamoyl phosphate. 2 ATP + L-Glutamine + HCO3- + H2O <=> 2 ADP + Orthophosphate + L-Glutamate + Carbamoyl phosphate (R00575, EC 6.3.5.5). Catalysed by carbamoyl-phosphate synthase large subunit: carB; carbamoyl-phosphate synthase small subunit: carA.
* L-Glutamine => 5-Phosphoribosylamine. 5-Phosphoribosylamine + Diphosphate + L-Glutamate <=> L-Glutamine + 5-Phospho-alpha-D-ribose 1-diphosphate + H2O (R01072, EC 2.4.2.14). Catalysed by amidophosphoribosyltransferase: purF (ACSAZK_14755).
* N-(L-Arginino)succinate => Fumarate. N-(L-Arginino)succinate <=> Fumarate + L-Arginine (R01086, EC 4.3.2.1). Catalysed by argininosuccinate lyase: argH (ACSAZK_05655).
